Pathway: Glycosylphosphatidylinositol (GPI)-anchor biosynthesis - Paralichthys olivaceus (Japanese flounder)
KEGG pathway pov00563
Organism: Paralichthys olivaceus (Japanese flounder) (Eukaryotes > Animals > Fishes > other Teleostei)
Genes are placed on KEGG's reference pathway by orthology. The organism may not use every step.
Class: Metabolism > Glycan biosynthesis and metabolism

[GPI-anchor biosynthesis, core oligosaccharide (module M00065, complete in this genome)]
1) 1-Phosphatidyl-D-myo-inositol => (GlcNAc)1 (Ino-P)1. UDP-N-acetyl-D-glucosamine + 1-Phosphatidyl-D-myo-inositol <=> UDP + G00143 (R05916, EC 2.4.1.198). Catalysed by phosphatidylinositol N-acetylglucosaminyltransferase subunit A: piga (109631262); phosphatidylinositol N-acetylglucosaminyltransferase subunit H: pigh (109632481); phosphatidylinositol N-acetylglucosaminyltransferase subunit C: pigc (109625322); phosphatidylinositol N-acetylglucosaminyltransferase subunit Q: pigq (109634339); phosphatidylinositol N-acetylglucosaminyltransferase subunit P: pigp (109626915); dolichol phosphate-mannose biosynthesis regulatory protein: dpm2 (109643161); phosphatidylinositol N-acetylglucosaminyltransferase subunit Y: pigy (109640254).
2) (GlcNAc)1 (Ino-P)1 => (GlcN)1 (Ino-P)1. G00143 + H2O <=> G00144 + Acetate (R05917, EC 3.5.1.89). Catalysed by N-acetylglucosaminylphosphatidylinositol deacetylase: pigl (109628547).
3) (GlcN)1 (Ino-P)1 => (GlcN)1 (Ino(acyl)-P)1. G00144 + Palmitoyl-CoA <=> G00145 + CoA (R05918, EC 2.3.-.-). Catalysed by glucosaminylphosphatidylinositol acyltransferase: pigw (109628670).
4) (GlcN)1 (Ino(acyl)-P)1 => (GlcN)1 (Ino(acyl)-P)1 (Man)1. Dolichyl phosphate D-mannose + G00145 <=> Dolichyl phosphate + G00146 (R05919, EC 2.4.1.-). Catalysed by GPI mannosyltransferase 1 subunit M: pigm (109629498); GPI mannosyltransferase 1 subunit X: pigx (109625687).
5) (GlcN)1 (Ino(acyl)-P)1 (Man)1 <=> (GlcN)1 (Ino(acyl)-P)1 (Man)2. G00146 + Dolichyl phosphate D-mannose <=> G13128 + Dolichyl phosphate (R12350, EC 2.4.1.-). Catalysed by GPI mannosyltransferase 2: pigv (109642889).
6) (GlcN)1 (Ino(acyl)-P)1 (Man)2 <=> (GlcN)1 (Ino(acyl)-P)1 (Man)2 (EtN)1 (P)1. G13128 + Phosphatidylethanolamine <=> G00148 + 1,2-Diacyl-sn-glycerol (R12351, EC 2.7.-.-). Catalysed by GPI ethanolamine phosphate transferase 1: pign (109629534).
7) (GlcN)1 (Ino(acyl)-P)1 (Man)2 (EtN)1 (P)1 => (GlcN)1 (Ino(acyl)-P)1 (Man)3 (EtN)1 (P)1. Dolichyl phosphate D-mannose + G00148 <=> Dolichyl phosphate + G00149 (R05922, EC 2.4.1.-). Catalysed by GPI mannosyltransferase 3: pigb (109636753).
8) (GlcN)1 (Ino(acyl)-P)1 (Man)3 (EtN)1 (P)1 => (GlcN)1 (Ino(acyl)-P)1 (Man)3 (EtN)2 (P)2. Phosphatidylethanolamine + G00149 <=> 1,2-Diacyl-sn-glycerol + G13044 (R08107, EC 2.7.-.-). Catalysed by GPI ethanolamine phosphate transferase 2/3 subunit F: pigf (109643641); GPI ethanolamine phosphate transferase 3 subunit O: 109639844, pigo (109641760).
9) (GlcN)1 (Ino(acyl)-P)1 (Man)3 (EtN)2 (P)2 => (GlcN)1 (Ino(acyl)-P)1 (Man)3 (EtN)3 (P)3. Phosphatidylethanolamine + G13044 <=> 1,2-Diacyl-sn-glycerol + G13152 (R12702, EC 2.7.-.-). Catalysed by GPI ethanolamine phosphate transferase 2/3 subunit F: pigf; ethanolamine phosphate transferase 2 subunit G: pigg (109627238).

[GPI-anchor remodeling (module M00983, complete in this genome)]
1) C22970 => C22971. C22970 + H2O <=> C22971 + Hexadecanoic acid (R13398, EC 3.-.-.-). Catalysed by GPI inositol-deacylase: pgap1 (109637403).
2) C22971 => C22963. C22971 + H2O <=> C22963 + Ethanolamine phosphate (R13399, EC 3.1.-.-). Catalysed by ethanolamine phosphate phosphodiesterase: mppe1 (109646000).
3) C22963 => C22964. C22963 + H2O <=> C22964 + Unsaturated fatty acid (R13394, EC 3.1.1.-). Catalysed by post-GPI attachment to proteins factor 3: pgap3 (109642813).
4) C22964 => C22965. C22964 + Stearoyl-CoA <=> C22965 + CoA (R13396, EC 2.3.1.-). Catalysed by post-GPI attachment to proteins factor 2: pgap2 (109623697), 109630171.

[Further reactions]
* (GlcN)1 (Ino(acyl)-P)1 (Man)4 (EtN)1 (P)1 + Phosphatidylethanolamine => (GlcN)1 (Ino(acyl)-P)1 (Man)4 (EtN)2 (P)2. Phosphatidylethanolamine + G00140 <=> 1,2-Diacyl-sn-glycerol + G00141 (R05923, EC 2.7.-.-). Catalysed by GPI ethanolamine phosphate transferase 2/3 subunit F: pigf; GPI ethanolamine phosphate transferase 3 subunit O: 109639844, pigo.
* (GlcN)1 (Ino(acyl)-P)1 (Man)4 (EtN)2 (P)2 + Phosphatidylethanolamine => (GlcN)1 (Ino(acyl)-P)1 (Man)4 (EtN)3 (P)3. Phosphatidylethanolamine + G00141 <=> 1,2-Diacyl-sn-glycerol + G00151 (R05924, EC 2.7.-.-). Catalysed by GPI ethanolamine phosphate transferase 2/3 subunit F: pigf; ethanolamine phosphate transferase 2 subunit G: pigg.
* C22972 => Hexadecanoic acid + C22966. C22972 + H2O <=> C22966 + Hexadecanoic acid (R12687, EC 3.-.-.-). Catalysed by GPI inositol-deacylase: pgap1.
* C22966 => C22967. C22966 + H2O <=> C22967 + Unsaturated fatty acid (R13395, EC 3.1.1.-). Catalysed by post-GPI attachment to proteins factor 3: pgap3.
* (GlcN)1 (Man)3 (EtN)2 (P)2 (protein)1 (Ino-P)1 => (GalNAc)1 (GlcN)1 (Man)3 (EtN)2 (P)2 (protein)1 (Ino-P)1. UDP-N-acetyl-D-galactosamine + G13046 <=> UDP + G13350 (R13390). Catalysed by post-GPI attachment to proteins factor 4: pgap4 (109643350).
* (GalNAc)1 (GlcN)1 (Man)3 (EtN)2 (P)2 (protein)1 (Ino-P)1 => (Gal)1 (GalNAc)1 (GlcN)1 (Man)3 (EtN)2 (P)2 (protein)1 (Ino-P)1. UDP-D-galactose + G13350 <=> UDP + G13351 (R13391, EC 2.4.1.62). Catalysed by ganglioside galactosyltransferase: b3galt4 (109635031).

[Other genes on the map]
* gpaa1 (109642245): GPI-anchor transamidase subunit GAA1 [K05289]
* pigk (109647440): GPI-anchor transamidase subunit K [K05290]
* pigs (109628535): GPI-anchor transamidase subunit S [K05291]
* pigt (109630560): GPI-anchor transamidase subunit T [K05292]
* pigu (109643131): GPI-anchor transamidase subunit U [K05293]

[Modules complete in this genome]
* GPI-anchor biosynthesis, core oligosaccharide (M00065)
* GPI-anchor remodeling (M00983)
